D-alanine biosynthesis in Treponema phagedenis

Class: Amino-acid biosynthesis. Proteins placed by automatic annotation (unreviewed entries).

Sub-pathway: D-alanine from L-alanine
Step 1 of 1: alanine racemase (EC 5.1.1.1). Genes: alr (TPHV1_130060, A0A0B7GU37)
  L-alanine = D-alanine [RHEA:20249]
